One subsystem of EMBL GEMs Thermoactinomyces vulgaris NRRL F 5595, a genome-scale metabolic model of Thermoactinomyces vulgaris NRRL F 5595: 3 reactions and 2 genes.
The model file names no subsystems; reactions are grouped by the subsystem or pathway that their identifiers have in BiGG, VMH, KEGG or MetaCyc, so a group may be only a fragment of its pathway.

1. L-2,3,4,5-tetrahydrodipicolinate N2-acetyltransferase, EC 2.3.1.89
   Acetyl-CoA + H2O + 2,3,4,5-Tetrahydrodipicolinate -> CoA + N-Acetyl-L-2-amino-6-oxopimelate  (cytosol)
   Genes: WP_022737524.1

2. E N-acetyl-L,L-diaminopimelate aminotransferase, EC 2.6.1.-
   L-Glutamate + N-Acetyl-L-2-amino-6-oxopimelate <-> 2-Oxoglutarate + N6-Acetyl-LL-2,6-diaminoheptanedioate  (cytosol)
   Genes: WP_022738548.1

3. N-acetyl-L,L-diaminopimelate deacetylase, EC 3.5.1.47
   H2O + N6-Acetyl-LL-2,6-diaminoheptanedioate <-> LL-2,6-Diaminoheptanedioate + Acetate  (cytosol)

Subsystem: Lysine biosynthesis